# Ubiquinone and other terpenoid-quinone biosynthesis - Allobosea vestrisii
KEGG pathway bves00130
Organism: Allobosea vestrisii (Prokaryotes > Bacteria > Alphaproteobacteria > Allobosea)
Derived from the reference map by orthology, which does not show that the pathway is active here.
Class: Metabolism > Metabolism of cofactors and vitamins

Ubiquinone biosynthesis, prokaryotes, chorismate (+ polyprenyl-PP) => ubiquinol (module M00117, partly present)
1. Chorismate <=> 4-Hydroxybenzoate. Reaction R01302. No gene is listed for this step.
2. 4-Hydroxybenzoate + all-trans-Polyprenyl diphosphate => 4-Hydroxy-3-polyprenylbenzoate. all-trans-Polyprenyl diphosphate + 4-Hydroxybenzoate <=> 4-Hydroxy-3-polyprenylbenzoate + Diphosphate (R05000, EC 2.5.1.39). Catalysed by 4-hydroxybenzoate polyprenyltransferase: ubiA (QO058_22795).
3. 4-Hydroxy-3-polyprenylbenzoate => 2-Polyprenylphenol. 2-Polyprenylphenol + CO2 <=> 4-Hydroxy-3-polyprenylbenzoate (R04985, EC 4.1.1.98). Catalysed by flavin prenyltransferase: QO058_30910.
4. 2-Polyprenylphenol => 2-Polyprenyl-6-hydroxyphenol. Reaction R08768. No gene is listed for this step.
5. 2-Polyprenyl-6-hydroxyphenol => 2-Polyprenyl-6-methoxyphenol. 2-Polyprenyl-6-hydroxyphenol + S-Adenosyl-L-methionine <=> 2-Polyprenyl-6-methoxyphenol + S-Adenosyl-L-homocysteine (R08769, EC 2.1.1.222). Catalysed by 2-polyprenyl-6-hydroxyphenyl methylase / 3-demethylubiquinone-9 3-methyltransferase: QO058_04830, ubiG (QO058_26705).
6. 2-Polyprenyl-6-methoxyphenol => 2-Methoxy-6-all-trans-polyprenyl-1,4-benzoquinol. 2-Polyprenyl-6-methoxyphenol + Oxygen <=> 2-Methoxy-6-all-trans-polyprenyl-1,4-benzoquinol + H2O (R12658, EC 1.14.13.-). Catalysed by 2-octaprenyl-6-methoxyphenol hydroxylase: QO058_01090, QO058_15855.
7. 2-Methoxy-6-all-trans-polyprenyl-1,4-benzoquinol => 5-Methoxy-2-methyl-3-(all-trans-polyprenyl)benzene-1,4-diol. S-Adenosyl-L-methionine + 2-Methoxy-6-all-trans-polyprenyl-1,4-benzoquinol <=> S-Adenosyl-L-homocysteine + 5-Methoxy-2-methyl-3-(all-trans-polyprenyl)benzene-1,4-diol (R09737, EC 2.1.1.201). Catalysed by demethylmenaquinone methyltransferase / 2-methoxy-6-polyprenyl-1,4-benzoquinol methylase: ubiE (QO058_16565).
8. 5-Methoxy-2-methyl-3-(all-trans-polyprenyl)benzene-1,4-diol => 3-Demethylubiquinol. Reaction R12067. No gene is listed for this step.
9. 3-Demethylubiquinol => Ubiquinol. S-Adenosyl-L-methionine + 3-Demethylubiquinol <=> S-Adenosyl-L-homocysteine + Ubiquinol (R12657, EC 2.1.1.64). Catalysed by 2-polyprenyl-6-hydroxyphenyl methylase / 3-demethylubiquinone-9 3-methyltransferase: QO058_04830, ubiG.

Further reactions
  1,4-Dihydroxy-2-naphthoyl-CoA => 1,4-Dihydroxy-2-naphthoate. 1,4-Dihydroxy-2-naphthoyl-CoA + H2O <=> 1,4-Dihydroxy-2-naphthoate + CoA (R07262, EC 3.1.2.28). Catalysed by 1,4-dihydroxy-2-naphthoyl-CoA hydrolase: QO058_30865.
  Demethylmenaquinol => Menaquinol. Demethylmenaquinol + S-Adenosyl-L-methionine <=> Menaquinol + S-Adenosyl-L-homocysteine (R09736, EC 2.1.1.163). Catalysed by demethylmenaquinone methyltransferase / 2-methoxy-6-polyprenyl-1,4-benzoquinol methylase: ubiE.
  Phylloquinone => Phylloquinol. Phylloquinone + NADH + H+ <=> Phylloquinol + NAD+ (R03816, EC 1.6.5.2). Catalysed by NAD(P)H dehydrogenase (quinone): QO058_08175, QO058_20610; NAD(P)H dehydrogenase (quinone): wrbA (QO058_06290).
  Menaquinone => Menaquinol. Menaquinone + H+ + NADH <=> Menaquinol + NAD+ (R02964, EC 1.6.5.2). Catalysed by NAD(P)H dehydrogenase (quinone): QO058_08175, QO058_20610; NAD(P)H dehydrogenase (quinone): wrbA.
  3-(4-Hydroxyphenyl)pyruvate => Homogentisate. 3-(4-Hydroxyphenyl)pyruvate + Oxygen <=> Homogentisate + CO2 (R02521, EC 1.13.11.27). Catalysed by 4-hydroxyphenylpyruvate dioxygenase: hppD (QO058_14800).
  2-Polyprenyl-6-methoxyphenol + Oxygen <=> 2-Polyprenyl-6-methoxy-1,4-benzoquinone + H2O (R08773, EC 1.14.13.-). Catalysed by 2-octaprenyl-6-methoxyphenol hydroxylase: QO058_01090, QO058_15855.
  2-Polyprenyl-6-methoxy-1,4-benzoquinone + S-Adenosyl-L-methionine <=> 2-Polyprenyl-3-methyl-6-methoxy-1,4-benzoquinone + S-Adenosyl-L-homocysteine (R08774). Catalysed by demethylmenaquinone methyltransferase / 2-methoxy-6-polyprenyl-1,4-benzoquinol methylase: ubiE.
